AGORA2 Corynebacterium coyleae UMB0147 16933 8 1 1: genome-scale metabolic model of Corynebacterium coyleae UMB0147 16933 8 1 1 (version 2.01)
AGORA2 reconstructs the metabolism of human-associated microbes: drafts from KBase/ModelSEED refined with the DEMETER pipeline (Heinken et al. 2023, PMID 36658342).

The model has 955 reactions, 929 metabolites and 545 genes. Metabolites by compartment: cytosol 826, extracellular space 103.

Subsystems (reactions, genes):
- Glycerophospholipid metabolism: 117, 12
- Transport, extracellular: 116, 72
- Exchange/demand reaction: 114, 101
- Cell wall biosynthesis: 54, 17
- Fatty acid synthesis: 48, 9
- Nucleotide interconversion: 41, 23
- Glycolysis/gluconeogenesis: 25, 23
- Valine, leucine, and isoleucine metabolism: 24, 13
- Folate metabolism: 21, 15
- Peptide metabolism: 18, 5
- Ubiquinone and other terpenoid-quinone biosynthesis: 18, 5
- Terpenoid backbone biosynthesis: 18, 9
- Citric acid cycle: 17, 8
- Arginine and proline metabolism: 17, 13
- Methionine and cysteine metabolism: 17, 12
- Pentose phosphate pathway: 15, 11
- Pyruvate metabolism: 14, 15
- Glycine, serine, alanine, and threonine metabolism: 13, 15
- Histidine metabolism: 13, 12
- Purine synthesis: 12, 13
- Vitamin B12 metabolism: 11, 3
- NAD metabolism: 11, 10
- Aminosugar metabolism: 10, 9
- Vitamin B2 metabolism: 10, 9
- Reactions with no subsystem: 10, 13
- Phenylalanine metabolism: 10, 9
- Heme synthesis: 10, 9
- Vitamin B6 metabolism: 9, 5
- CoA synthesis: 9, 7
- Thiamine metabolism: 9, 9
- Tryptophan metabolism: 8, 7
- Pyrimidine synthesis: 8, 10
- Propanoate metabolism: 7, 12
- Urea cycle: 7, 5
- Alanine and aspartate metabolism: 7, 6
- Starch and sucrose metabolism: 7, 4
- Pyrimidine catabolism: 6, 3
- Glutamate metabolism: 6, 6
- Butanoate metabolism: 5, 4
- Lysine metabolism: 5, 6
- Purine catabolism: 4, 8
- Nucleotide salvage pathway: 4, 4
- Fructose and mannose metabolism: 4, 4
- Glyoxylate and dicarboxylate metabolism: 4, 5
- Sulfur metabolism: 4, 5
- Beta-alanine metabolism: 3, 2
- Cholesterol metabolism: 3, 2
- Galactose metabolism: 3, 4
- Tyrosine metabolism: 3, 2
- ROS detoxification: 3, 4
- Unassigned: 3, 2
- Aminobenzoate degradation: 2, 2
- Pentose and glucuronate interconversions: 2, 2
- Glutathione metabolism: 2, 5
- Biotin metabolism: 2, 4
- Nucleotide sugar metabolism: 2, 2
- tRNA Charging: 2, 2
- Nitrogen metabolism: 2, 2
- Others: 2, 4
- Tetrahydrobiopterin metabolism: 1, 1
- Miscellaneous: 1, 1
- Oxidative phosphorylation: 1, 1
- Lipopolysaccharide biosynthesis: 1, 1